Renin-angiotensin-aldosterone system (RAAS)
Organism: Bos taurus. WikiPathways WP4756.
This pathway was inferred from Homo sapiens pathway WP4756.gpml (WP4756_r139939) with a 90.0% conversion rate.
Classified as: ACE inhibitor drug pathway; renin-angiotensin cascade pathway; aldosterone biosynthetic pathway; angiotensin signaling pathway; hypertension

The pathway leading angiotensinogen to aldosterone

Interactions (the order is not curated; it follows the arrows of the diagram):
1. AGT -> Angiotensin I (catalysed by REN)
2. Angiotensin I => Angiotensin II (catalysed by CMA1 (CMA1B); PMID 18035185)
3. Angiotensin I => Angiotensin II (catalysed by ACE)
4. Angiotensin I => Angiotensin II (catalysed by CTSG (LOC509956); PMID 18035185)
5. Angiotensin II binds AGTR2
6. Angiotensin II binds AGTR1
7. AGTR1 stimulates GNAQ
8. GNAQ stimulates PLCB2
9. PLCB2 stimulates IP3
10. IP3 stimulates (ITPR1, ITPR2, ITPR3)
11. (ITPR1, ITPR2, ITPR3) stimulates Ca²⁺
12. Ca²⁺ stimulates (CALML5, CALM1, CALML6, CALML3, CALML4, CALM2, CALM3)
13. (CALML5, CALM1, CALML6, CALML3, CALML4, CALM2, CALM3) stimulates (CAMK1D, CAMK1G, CAMK4, CAMK2A, CAMK2B, CAMK2D, CAMK2G, CAMK1)
14. (CAMK1D, CAMK1G, CAMK4, CAMK2A, CAMK2B, CAMK2D, CAMK2G, CAMK1) stimulates (ATF6B, ATF2, ATF1, CREB5, CREB3L4, CREB3L3, CREB3L2, CREB3L1, CREB3, CREB1, ATF4)
15. (ATF6B, ATF2, ATF1, CREB5, CREB3L4, CREB3L3, CREB3L2, CREB3L1, CREB3, CREB1, ATF4) stimulates STAR
16. (ATF6B, ATF2, ATF1, CREB5, CREB3L4, CREB3L3, CREB3L2, CREB3L1, CREB3, CREB1, ATF4) stimulates CYP11B2
17. ACE inhibitor -| ACE
18. AGTR1 inhibitor -| AGTR1
19. Cholesterol => Pregnenolone (catalysed by STAR, CYP11A1)
20. Pregnenolone => Progesterone (stimulated by HSD3B1)
21. Progesterone => 11-Deoxycorticosterone (stimulated by CYP21 (CYP21A2); PMID 15947886)
22. 11-Deoxycorticosterone => Corticosterone (catalysed by CYP11B2; PMID 15947886)
23. Corticosterone => 18-Hydroxycorticosterone (catalysed by CYP11B2; PMID 15947886)
24. 18-Hydroxycorticosterone => Aldosterone (catalysed by CYP11B2; PMID 15947886)

Genes and proteins (42): CYP11A1, HSD3B1, STAR, CALML5, CAMK1D, CYP21A2, CYP11B2, CALM1, CALML6, ITPR1, LOC509956, CALML4, ITPR2, ITPR3, CALM2, PLCB2, CMA1B, REN, ATF6B, AGT, ACE, CALM3, GNAQ, AGTR2, AGTR1, CAMK1G, CAMK4, CAMK2A, CAMK2B, CAMK2D, CAMK2G, CAMK1, ATF2, ATF1, CREB5, CREB3L4, CREB3L3, CREB3L2, CREB3L1, CREB3, CREB1, ATF4

Metabolites: 18-Hydroxycorticosterone, IP3, Corticosterone, 11-Deoxycorticosterone, Progesterone, Cholesterol, Angiotensin II, Angiotensin I, ACE inhibitor, AGTR1 inhibitor, Pregnenolone, Ca²⁺, Aldosterone

Diagram labels: Molecular initiating events
Literature for components:
- ACE: PMID 15174896
- AGTR2: PMID 18035185
- Aldosterone: PMID 15134803
References:
- Schwartz GL et al. (2004) Pharmacogenetics of antihypertensive drug responses. Am J Pharmacogenomics. PMID 15174896
- Bassett MH et al. (2004) The regulation of aldosterone synthase expression. Mol Cell Endocrinol. PMID 15134803
- Weir MR (2007) Effects of renin-angiotensin system inhibition on end-organ protection: can we do better? Clin Ther. PMID 18035185
- McDowell SE et al. (2006) Systematic review and meta-analysis of ethnic differences in risks of adverse reactions to drugs used in cardiovascular medicine. BMJ. PMID 16679330
- Athyros VG et al. (2007) Angiotensin II reactivation and aldosterone escape phenomena in renin-angiotensin-aldosterone system blockade: is oral renin inhibition the solution? Expert Opin Pharmacother. PMID 17376010
- Williams GH (2005) Aldosterone biosynthesis, regulation, andclassical mechanism of action. Heart Fail Rev. PMID 15947886